Organism: Oryza sativa ssp. indica
Source: MapMan bin assignment (PLAZA 5.0)

Component (2):
OsR498G0102313400.01, OsR498G0510982500.01

Component prohibitin (2):
OsR498G0408710600.01, OsR498G0204182400.01

MapMan bin: Protein homeostasis > proteolysis > metallopeptidase activities > FtsH endopeptidase activities > FtsH mitochondrial protease complexes > FtsH3/10 matrix-AAA protease heterodimers
Identifier: 19.4.5.8.1.2
Parent bin: Protein homeostasis > proteolysis > metallopeptidase activities > FtsH endopeptidase activities > FtsH mitochondrial protease complexes
Child terms with annotated genes: Protein homeostasis > proteolysis > metallopeptidase activities > FtsH endopeptidase activities > FtsH mitochondrial protease complexes > FtsH3/10 matrix-AAA protease heterodimers > component Fts3/10 (2); Protein homeostasis > proteolysis > metallopeptidase activities > FtsH endopeptidase activities > FtsH mitochondrial protease complexes > FtsH3/10 matrix-AAA protease heterodimers > component prohibitin (2)
